Gut microbiome atlas model msp_1002, a genome-scale metabolic model of unclassified Ruminococcaceae (metagenomic species pangenome msp_1002): subsystems with one or two reactions
The model file names no subsystems; reactions are grouped by the subsystem or pathway that their identifiers have in BiGG, VMH, KEGG or MetaCyc, so a group may be only a fragment of its pathway.

(aminomethyl)phosphonate degradation
1. Pyrophosphate phosphohydrolase, EC 3.6.1.1
   H2O + PPi => 2 Phosphate + 2 H+  (cytosol)

pyruvate fermentation to acetate and lactate I
1. pyruvate:NAD+ 2-oxidoreductase (CoA-acetylating), EC 1.2.4.1, 1.8.1.4, 2.3.1.12, 1.2.1.51
   NAD + CoA + Pyruvate => NADH + CO2 + Acetyl-CoA  (cytosol)

Taurine and hypotaurine metabolism
1. Acetyl-CoA:orthophosphate acetyltransferase, EC 2.3.1.8
   Phosphate + Acetyl-CoA + H+ <=> CoA + Acetylphosphate  (cytosol)
2. ATP:acetate phosphotransferase, EC 2.7.2.1, 2.7.2.15
   ADP + Acetylphosphate => ATP + Acetate + H+  (cytosol)

superoxide radicals degradation
1. Superoxide:superoxide oxidoreductase, EC 1.15.1.1
   2 O2- => O2 + H2O2  (cytosol)

superpathway of chorismate metabolism
1. GTP 7,8-8,9-dihydrolase, EC 3.5.4.16
   H2O + GTP => Formate + H+ + 7,8-Dihydroneopterin 3'-triphosphate  (cytosol)

Glutathione metabolism
1. glutathione hydralase (periplasmic), EC 2.3.2.2, 3.4.11.4
   H2O + GSH <=> L-Glutamate + Cys-Gly  (cytosol)
2. membrane alanyl aminopeptidase, EC 3.4.11.2, 3.4.11.1, 3.4.11.23, 3.4.13.3
   H2O + Cys-Gly <=> Glycine + L-Cysteine  (cytosol)

Sulfur metabolism
1. 3'-Phospho-5'-adenylyl sulfate 3'(2')-phosphohydrolase, EC 3.1.3.7
   H2O + 3-phosphoadenylylsulfate => Phosphate + H+ + APS  (cytosol)
2. Sulfur:oxygen oxidoreductase, EC 1.13.11.18
   H2O + O2 + S => H+ + Sulfite  (cytosol)

S-methyl-5-thio-alpha-D-ribose 1-phosphate degradation II
1. O-Acetyl-L-homoserine acetate-lyase (adding methanethiol), EC 2.5.1.49, 4.2.99.10
   MTTL + O-Acetyl-L-homoserine => Acetate + L-Methionine + H+  (cytosol)

beta-Alanine metabolism
1. 3-Oxopropanoate:NAD+ oxidoreductase (decarboxylating,, EC 1.2.1.18, 1.2.1.27
   NAD + CoA + 3-Oxopropanoate => NADH + CO2 + Acetyl-CoA  (cytosol)
2. 3-Oxopropanoate:NADP+ oxidoreductase (decarboxylating,, EC 1.2.1.18
   NADP + CoA + 3-Oxopropanoate => NADPH + CO2 + Acetyl-CoA  (cytosol)

choline-O-sulfate degradation
1. Choline sulfate sulfohydrolase, EC 3.1.6.6
   H2O + Choline sulfate => Sulfate + H+ + Choline  (cytosol)

Carbon fixation in photosynthetic organisms
1. D-Fructose 6-phosphate:D-glyceraldehyde-3-phosphate glycolaldehyde, EC 2.2.1.1
   D-fructose-6-phosphate + Glyceraldehyde3-phosphate <=> D-Xylulose5-phosphate + D-Erythrose4-phosphate  (cytosol)
2. Sedoheptulose 1,7-bisphosphate D-glyceraldehyde-3-phosphate-lyase, EC 4.1.2.13
   Sedoheptulose 1,7-bisphosphate <=> Glycerone-phosphate + D-Erythrose4-phosphate  (cytosol)

Fatty acid elongation
1. Acetyl-CoA:acetyl-CoA C-acetyltransferase, EC 2.3.1.9, 2.3.1.16
   CoA + 3-Oxohexanoyl-CoA => Acetyl-CoA + Butyryl-CoA  (cytosol)

superpathway of (Kdo)2-lipid A biosynthesis
1. D-Arabinose-5-phosphate ketol-isomerase, EC 5.3.1.13
   D-Arabinose5-phosphate <=> D-Ribulose5-phosphate  (cytosol)

succinoglycan biosynthesis
1. UDP galactose:undecaprenyl-phosphate galactose phosphotransferase, EC 2.7.8.6
   UDP-galactose + Undecaprenylphosphate <=> UMP + alpha-D-Galactosyl-diphosphoundecaprenol  (cytosol)

4-hydroxyphenylacetate degradation
1. 4-hydroxy-2-oxo-heptandioate succinate semialdehyde-lyase, EC 4.1.2.-
   4-Hydroxy-2-ketopimelate <=> Pyruvate + 4-Oxobutanoate  (cytosol)

L-idonate degradation
1. D-Gluconate:NAD+ 5-oxidoreductase, EC 1.1.1.69
   NADH + H+ + 5-Dehydrogluconate => NAD + GLCN  (cytosol)
2. D-Gluconate:NADP+ 5-oxidoreductase, EC 1.1.1.69
   NADPH + H+ + 5-Dehydrogluconate => NADP + GLCN  (cytosol)

sedoheptulose bisphosphate bypass
1. ATP:Sedoheptulose 7-phosphate 1-phosphotransferase, EC 2.7.1.11
   ATP + Sedoheptulose7-phosphate => ADP + Sedoheptulose 1,7-bisphosphate  (cytosol)

L-lysine biosynthesis I
1. L-Aspartate-4-semialdehyde hydro-lyase (adding pyruvate and, EC 4.2.1.52
   Pyruvate + L-Aspartate4-semialdehyde => 2 H2O + H+ + Dihydrodipicolinate  (cytosol)

Cyanoamino acid metabolism
1. amygdalin beta-glucosidase, EC 3.2.1.117
   H2O + (R)-Amygdalin => D-Glucose + (R)-Prunasin  (cytosol)
2. (R)-Prunasin beta-D-glucohydrolase, EC 3.2.1.118
   H2O + (R)-Prunasin => D-Glucose + Mandelonitrile  (cytosol)

glycocholate metabolism (bacteria)
1. 3alpha,7alpha,12alpha-Trihydroxy-5beta-cholanate:NAD+, EC 1.1.1.159
   NADH + H+ + 3alpha,12alpha-Dihydroxy-7-oxo-5beta-cholanate => NAD + Cholate  (cytosol)

methylglyoxal degradation VI
1. (R)-Propane-1,2-diol:NAD+ oxidoreductase, EC 1.1.1.77
   NADH + H+ + D-Lactaldehyde => NAD + (R)-1,2-Propanediol  (cytosol)

Lipopolysaccharide biosynthesis
1. 3-Deoxy-D-manno-octulosonate-8-phosphate 8-phosphohydrolase, EC 3.1.3.45
   H2O + 3-Deoxy-D-manno-octulosonate8-phosphate => Phosphate + H+ + KDO  (cytosol)

superpathway of seleno-compound metabolism
1. O3-Acetyl-L-serine acetate-lyase (adding hydrogen sulfide), EC 2.5.1.47
   O-Acetyl-L-serine + Selenide <=> Acetate + H+ + Selenocysteine  (cytosol)

Phosphonate and phosphinate metabolism
1. 3-phosphonopyruvate carboxy-lyase, EC 4.1.1.82
   H+ + 3-Phosphonopyruvate => CO2 + Phosphonoacetaldehyde  (cytosol)

lactose degradation II
1. 3-Ketolactose galactohydrolase, EC 3.2.1.23
   H2O + 3-Ketolactose => beta-D-Glucose + 3-Keto-beta-D-galactose  (cytosol)

Phenylpropanoid biosynthesis
1. beta-D-Glucosyl-2-coumarinate glucohydrolase, EC 3.2.1.21
   H2O + beta-D-Glucosyl-2-coumarinate => D-Glucose + 2-Coumarinate  (cytosol)

Aminobenzoate degradation
1. NADPH:p-benzoquinone oxidoreductase, EC 1.6.5.6, 1.6.5.2
   NADPH + H+ + Chinone => NADP + Quinol  (cytosol)
2. Acylamide aminohydrolase, EC 3.5.1.4
   H2O + Benzamide => NH3 + Benzoate  (cytosol)

Styrene degradation
1. AMID5, EC 3.5.1.4
   H2O + Acrylamide => NH3 + Acrylate  (cytosol)

acetyl-CoA fermentation to butanoate II
1. (S)-3-Hydroxybutanoyl-CoA:NADP+ oxidoreductase, EC 1.1.1.157
   NADPH + H+ + Acetoacetyl-CoA => NADP + 3-Hydroxybutanoyl-CoA  (cytosol)

Butirosin and neomycin biosynthesis
1. FMNH2:NAD+ oxidoreductase, EC 1.5.1.29
   NADH + FMN + H+ => NAD + FMNH2  (cytosol)
2. FMNH2:NADP+ oxidoreductase, EC 1.5.1.29
   NADPH + FMN + H+ => NADP + FMNH2  (cytosol)

Polyketide sugar unit biosynthesis
1. rxn04301, EC 2.1.1.235
   2 S-Adenosyl-L-methionine + dTDP-3-amino-3,6-dideoxy-D-glucose => 2 S-Adenosyl-homocysteine + 2 H+ + dTDP-D-mycaminose  (cytosol)

Biosynthesis of ansamycins
1. sedoheptulose-7-phosphate:D-glyceraldehyde-3-phosphate, EC 2.2.1.1
   ribose-5-phosphate + Aminofructose 6-phosphate => Sedoheptulose7-phosphate + Iminoerythrose 4-phosphate  (cytosol)

Naphthalene degradation
1. alcohol:NAD+ oxidoreductase, EC 1.1.1.1
   NADH + H+ + 1-Naphthaldehyde => NAD + 1-Naphthalenemethanol  (cytosol)
2. alcohol:NAD+ oxidoreductase, EC 1.1.1.1
   NADH + H+ + 2-Naphthaldehyde => NAD + (2-Naphthyl)methanol  (cytosol)

Metabolism of xenobiotics by cytochrome P450
1. 1,2-Dihydronaphthalene-1,2-diol dehydrogenase, EC 1.3.1.20
   NADP + 1,2-Dihydronaphthalene-1,2-diol => NADPH + H+ + 1,2-Naphthalenediol  (cytosol)

glycine betaine biosynthesis IV (from glycine)
1. S-adenosyl-L-methionine:sarcosine N-methyltransferase, EC 2.1.1.156, 2.1.1.157
   S-Adenosyl-L-methionine + Sarcosine => S-Adenosyl-homocysteine + H+ + Dimethylglycine  (cytosol)

long-chain fatty acid activation
1. fatty-acid--CoA ligase (tetradecanoate), EC 6.2.1.3
   ATP + CoA + H+ + Myristic acid => PPi + AMP + Myristoyl-CoA  (cytosol)

S-adenosyl-L-methionine cycle I
1. S-(5-deoxy-D-ribos-5-yl)-L-homocysteine homocysteine-lyase, EC 4.4.1.21
   S-Ribosylhomocysteine => Homocysteine + 4-5-dihydroxy-2-3-pentanedione  (cytosol)

Ether lipid metabolism
1. Acetyl-CoA:1-alkyl-sn-glycero-3-phosphate 2-O-acetyltransferase, EC 2.3.1.51
   Acyl-CoA + 1-Alkyl-sn-glycero-3-phosphate => CoA + 2-Acyl-1-alkyl-sn-glycero-3-phosphate  (cytosol)

Glycosphingolipid biosynthesis - ganglio series
1. N-Acetyl-D-galactosaminyl-(N-acetylneuraminyl)-D-galactosyl-D-, EC 3.2.1.52
   H2O + GM2 => N-Acetyl-D-chondrosamine + GM3  (cytosol)

Penicillin and cephalosporin biosynthesis
1. Penicillin hydrolase, EC 3.5.2.6
   H2O + Penam => H+ + Penicilloic acid  (cytosol)

UREA CYCLE
1. rxn07456, EC 6.3.5.5
   2 ATP + NH3 + H2CO3 => 2 ADP + Phosphate + H+ + Carbamoylphosphate  (cytosol)

vancomycin resistance I
1. D-Ala-D-Ala dipeptidase, EC 3.4.13.22, 3.4.17.14
   H2O + Ala-Ala <=> 2 D-Alanine  (cytosol)

Ascorbate and aldarate metabolism
1. rxn07489, EC 3.1.3.-
   H2O + L-Galactose 1-phosphate => Phosphate + H+ + L-Galactose  (cytosol)

Biosynthesis of unsaturated fatty acids
1. rxn07573, EC 1.1.1.-
   NADPH + H+ + 3-Oxostearoyl-CoA => NADP + 3-Hydroxystearoyl-CoA  (cytosol)

superpathway of cytosolic glycolysis (plants), pyruvate dehydrogenase and TCA cycle
1. 2-Oxogluterate dehydrogenase, EC 1.2.4.2, 1.8.1.4, 2.3.1.61
   NAD + CoA + 2-Oxoglutarate => NADH + CO2 + Succinyl-CoA  (cytosol)

superpathway of branched chain amino acid biosynthesis
1. ketol-acid reductoisomerase (2-Acetolactate), EC 1.1.1.86
   NADPH + H+ + 2-Aceto-2-hydroxybutanoate => NADP + 2,3-Dihydroxy-3-methylvalerate  (cytosol)

Xylene degradation
1. methylmalonate-semialdehyde dehydrogenase (propanol), EC 1.2.1.27
   NAD + CoA + Propanal => NADH + H+ + Propionyl-CoA  (cytosol)

superpathway of phospholipid biosynthesis I (bacteria)
1. stearoyl-glycerol-3-phosphate O-acyltransferase, EC 2.3.1.15
   Glycerol-3-phosphate + strcoa => CoA + 1-octadecanoyl-sn-glycerol 3-phosphate  (cytosol)

Flavone and flavonol biosynthesis
1. beta-D-glucuronoside glucuronosohydrolase, EC 3.2.1.31
   H2O + Luteolin 7-O-[beta-D-glucuronosyl-(1->2)-beta-D-glucuronide]-4'-O-beta-D- glucuronide => Glucuronate + Luteolin 7-O-beta-D-diglucuronide  (cytosol)

1,5-anhydrofructose degradation
1. 1,5-anhydro-D-mannitol:NADP+ oxidoreductase, EC 1.1.1.292
   NADPH + H+ + 1,5-Anhydro-D-fructose => NADP + 1,5-Anhydro-D-mannitol  (cytosol)

sulfide oxidation III (persulfide dioxygenase)
1. S-sulfanylglutathione:oxygen oxidoreductase, EC 1.13.11.18
   H2O + O2 + S-Sulfanylglutathione => GSH + Sulfite  (cytosol)

Chloroalkane and chloroalkene degradation
1. trans-3-Chloro-2-propene-1-ol:NAD+ oxidoreductase, EC 1.1.1.1
   NAD + trans-3-Chloro-2-propene-1-ol <=> NADH + H+ + 3-Chloroallyl aldehyde  (cytosol)
2. cis-3-Chloro-2-propene-1-ol:NAD+ oxidoreductase, EC 1.1.1.1
   NAD + cis-3-Chloro-2-propene-1-ol <=> NADH + H+ + cis-3-Chloroallyl aldehyde  (cytosol)

ketogluconate metabolism
1. 2-dehydro-L-idonate:NADP+ 5-oxidoreductase, EC 1.1.1.274
   NADP + L-Sorbosonate <=> NADPH + H+ + 2,5-diketo-D-gluconate  (cytosol)

ATP biosynthesis
1. ATP synthase (four protons for one ATP) (periplasm), EC 3.6.3.14, 7.1.2.2
   ADP [cytosol] + Phosphate [cytosol] + 4 H+ [extracellularC] => H2O [cytosol] + ATP [cytosol] + 3 H+ [cytosol]

L-leucine degradation I
1. 4-Methyl-2-oxopentanoate:NAD+ oxidoreductase, EC 1.2.1.25
   ADP + Phosphate + Isovaleryl-CoA => ATP + CoA + Isovaleric acid  (cytosol)